IMP biosynthesis via de novo pathway in Tenacibaculum piscium

Class: Purine metabolism. Proteins placed by automatic annotation (unreviewed entries).

Sub-pathway: IMP from 5-formamido-1-(5-phospho-D-ribosyl)imidazole-4-carboxamide
Step 1 of 1: IMP cyclohydrolase (EC 3.5.4.10); phosphoribosylaminoimidazolecarboxamide formyltransferase (EC 2.1.2.3). Genes: purH (TNO020_430056, A0A2H1YHR9)
  IMP + H2O = 5-formamido-1-(5-phospho-D-ribosyl)imidazole-4-carboxamide [RHEA:18445]
  (6R)-10-formyltetrahydrofolate + 5-amino-1-(5-phospho-beta-D-ribosyl)imidazole-4-carboxamide = 5-formamido-1-(5-phospho-D-ribosyl)imidazole-4-carboxamide + (6S)-5,6,7,8-tetrahydrofolate [RHEA:22192]

Sub-pathway: N(1)-(5-phospho-D-ribosyl)glycinamide from 5-phospho-alpha-D-ribose 1-diphosphate
Step 2 of 2: phosphoribosylamine--glycine ligase (EC 6.3.4.13). Genes: purD (TNO020_70238, A0A2H1YK96)
  5-phospho-beta-D-ribosylamine + glycine + ATP = N(1)-(5-phospho-beta-D-ribosyl)glycinamide + ADP + phosphate + H(+) [RHEA:17453]

Sub-pathway: N(2)-formyl-N(1)-(5-phospho-D-ribosyl)glycinamide from N(1)-(5-phospho-D-ribosyl)glycinamide (10-formyl THF route)
Step 1 of 1: phosphoribosylglycinamide formyltransferase 1 (EC 2.1.2.2). Genes: TNO020_70019 (A0A2H1YJM3)
  N(1)-(5-phospho-beta-D-ribosyl)glycinamide + (6R)-10-formyltetrahydrofolate = N(2)-formyl-N(1)-(5-phospho-beta-D-ribosyl)glycinamide + (6S)-5,6,7,8-tetrahydrofolate + H(+) [RHEA:15053]

Sub-pathway: 5-amino-1-(5-phospho-D-ribosyl)imidazole from N(2)-formyl-N(1)-(5-phospho-D-ribosyl)glycinamide
Step 1 of 2: phosphoribosylformylglycinamidine synthase (EC 6.3.5.3). Genes: purL (TNO020_50020, A0A2H1YJN7)
  N(2)-formyl-N(1)-(5-phospho-beta-D-ribosyl)glycinamide + L-glutamine + ATP + H2O = 2-formamido-N(1)-(5-O-phospho-beta-D-ribosyl)acetamidine + L-glutamate + ADP + phosphate + H(+) [RHEA:17129]
Step 2 of 2: phosphoribosylformylglycinamidine cyclo-ligase (EC 6.3.3.1). Genes: purM (TNO020_10013, A0A2H1YEU8)
  2-formamido-N(1)-(5-O-phospho-beta-D-ribosyl)acetamidine + ATP = 5-amino-1-(5-phospho-beta-D-ribosyl)imidazole + ADP + phosphate + H(+) [RHEA:23032]

Sub-pathway: 5-amino-1-(5-phospho-D-ribosyl)imidazole-4-carboxylate from 5-amino-1-(5-phospho-D-ribosyl)imidazole (N5-CAIR route)
Step 1 of 2: 5-(carboxyamino)imidazole ribonucleotide synthase (EC 6.3.4.18). Genes: purK (TNO020_440082, A0A2H1YIK8)
  5-amino-1-(5-phospho-beta-D-ribosyl)imidazole + hydrogencarbonate + ATP = 5-carboxyamino-1-(5-phospho-D-ribosyl)imidazole + ADP + phosphate + 2 H(+) [RHEA:19317]
Step 2 of 2: 5-(carboxyamino)imidazole ribonucleotide mutase (EC 5.4.99.18). Genes: purE (TNO020_440083, A0A2H1YII2)
  5-carboxyamino-1-(5-phospho-D-ribosyl)imidazole + H(+) = 5-amino-1-(5-phospho-D-ribosyl)imidazole-4-carboxylate [RHEA:13193]

Sub-pathway: 5-amino-1-(5-phospho-D-ribosyl)imidazole-4-carboxamide from 5-amino-1-(5-phospho-D-ribosyl)imidazole-4-carboxylate
Step 1 of 2: phosphoribosylaminoimidazolesuccinocarboxamide synthase (EC 6.3.2.6). Genes: purC (TNO020_180006, A0A2H1YEQ9)
  5-amino-1-(5-phospho-D-ribosyl)imidazole-4-carboxylate + L-aspartate + ATP = (2S)-2-[5-amino-1-(5-phospho-beta-D-ribosyl)imidazole-4-carboxamido]succinate + ADP + phosphate + 2 H(+) [RHEA:22628]
Step 2 of 2: adenylosuccinate lyase (EC 4.3.2.2). Genes: purB (TNO020_50008, A0A2H1YJD0)
  (2S)-2-[5-amino-1-(5-phospho-beta-D-ribosyl)imidazole-4-carboxamido]succinate = 5-amino-1-(5-phospho-beta-D-ribosyl)imidazole-4-carboxamide + fumarate [RHEA:23920]
  N(6)-(1,2-dicarboxyethyl)-AMP = fumarate + AMP [RHEA:16853]
